Organism: Thryothorus ludovicianus. Proteins placed by automatic annotation (unreviewed entries).

Sub-pathway: L-arginine from L-ornithine and carbamoyl phosphate
Step 2 of 3: argininosuccinate synthase (EC 6.3.4.5). Genes: Ass1 (THRLUD_R14594, A0A7K7YMH4)
  L-citrulline + L-aspartate + ATP = 2-(N(omega)-L-arginino)succinate + AMP + diphosphate + H(+) [RHEA:10932]

Pathway: L-arginine biosynthesis (amino-acid biosynthesis) in Thryothorus ludovicianus.
